Brassinosteroid biosynthesis in Coffea arabica

Class: Plant hormone biosynthesis. Proteins placed by automatic annotation (unreviewed entries).

Member: 3-oxo-5alpha-steroid 4-dehydrogenase (NADP(+)) (EC 1.3.1.22). Genes: LOC113691928 (A0A6P6SIT7), LOC113695275 (A0A6P6SW94)
  a 3-oxo-5alpha-steroid + NADP(+) = a 3-oxo-Delta(4)-steroid + NADPH + H(+) [RHEA:54384]
